Protein glycosylation in Amycolatopsis marina

Class: Protein modification. Proteins placed by automatic annotation (unreviewed entries).

Other members. Genes: SAMN05216266_11350 (A0A1I1BD68)
